One subsystem of AGORA2 Acinetobacter baumannii LAC 4, a genome-scale metabolic model of Acinetobacter baumannii LAC 4, version 2.01: 11 reactions and 17 genes.

1. Acetyl Coenzyme A C-Acetyltransferase, EC 2.3.1.9
   2 Acetyl-CoA <=> Acetoacetyl-CoA + CoA  (cytosol)
   Genes: (RR41_RS07405 or RR41_RS12900 or RR41_RS17455 or RR41_RS03220 or RR41_RS03265) or (RR41_RS13605 or RR41_RS03220 or RR41_RS12900 or RR41_RS13800 or RR41_RS07405 or RR41_RS11035 or RR41_RS03265 or RR41_RS17455)

2. anthranilate synthase, EC 4.1.3.27
   chorismate + L-glutamine => anthranilate + L-glutamate + H+ + Pyruvate  (cytosol)
   Genes: RR41_RS05630 and RR41_RS17610

3. anthranilate phosphoribosyltransferase, EC 2.4.2.18
   anthranilate + 5-Phospho-alpha-D-ribose 1-diphosphate => Diphosphate + N-(5-Phospho-D-ribosyl)anthranilate  (cytosol)
   Genes: RR41_RS05610

4. phosphoribosylanthranilate isomerase, EC 5.3.1.24
   N-(5-Phospho-D-ribosyl)anthranilate <=> 1-(2-Carboxyphenylamino)-1-deoxy-D-ribulose 5-phosphate  (cytosol)
   Genes: RR41_RS03110

5. indole-3-glycerol-phosphate synthase, EC 4.1.1.48
   1-(2-Carboxyphenylamino)-1-deoxy-D-ribulose 5-phosphate + H+ => C-(3-Indolyl)-glycerol 3-phosphate + CO2 + H2O  (cytosol)
   Genes: RR41_RS05605

6. tryptophan synthase (indoleglycerol phosphate), EC 4.2.1.20
   C-(3-Indolyl)-glycerol 3-phosphate + L-serine => Glyceraldehyde 3-phosphate + H2O + L-tryptophan  (cytosol)
   Genes: RR41_RS03115 and RR41_RS03140

7. (1S,2R)-1-C-(indol-3-yl)glycerol 3-phosphate, EC 4.2.1.20
   C-(3-Indolyl)-glycerol 3-phosphate <=> Glyceraldehyde 3-phosphate + Indole  (cytosol)
   Genes: RR41_RS03140 and RR41_RS03115

8. tryptophan synthase (indole), EC 4.2.1.122, 4.2.1.20
   Indole + L-serine => H2O + L-tryptophan  (cytosol)
   Genes: RR41_RS03115 and RR41_RS03140

9. anthranilate synthase 2, EC 4.1.3.27
   chorismate + Ammonium => anthranilate + H2O + H+ + Pyruvate  (cytosol)
   Genes: RR41_RS17610 and RR41_RS05630

10. N-Formyl-L-Kynurenine Amidohydrolase, EC 3.5.1.9
   N-formyl-L-kynurenine + H2O => L-kynurenine + Formate + H+  (cytosol)
   Genes: RR41_RS14150

11. 3-Hydroxy-L-Kynurenine Hydrolase, EC 3.7.1.3
   H2O + 3-hydroxy-L-kynurenine => 3-hydroxyanthranilate + L-alanine  (cytosol)
   Genes: RR41_RS14160

Subsystem: Tryptophan metabolism